L-isoleucine biosynthesis in Granulicella rosea

Class: Amino-acid biosynthesis. Proteins placed by automatic annotation (unreviewed entries).

Sub-pathway: L-isoleucine from 2-oxobutanoate
Step 1 of 4: acetolactate synthase (EC 2.2.1.6). Genes: SAMN05421770_11118 (A0A239M9N0), SAMN05421770_11120 (A0A239MBR2)
  2 pyruvate + H(+) = (2S)-2-acetolactate + CO2 [RHEA:25249]
Step 2 of 4: ketol-acid reductoisomerase (NADP(+)) (EC 1.1.1.86); ketol-acid reductoisomerase [NAD(P)(+)] (EC 1.1.1.383). Genes: ilvC (SAMN05421770_11122, A0A239M9T0)
  (2R)-2,3-dihydroxy-3-methylbutanoate + NADP(+) = (2S)-2-acetolactate + NADPH + H(+) [RHEA:22068]
  (2R,3R)-2,3-dihydroxy-3-methylpentanoate + NADP(+) = (S)-2-ethyl-2-hydroxy-3-oxobutanoate + NADPH + H(+) [RHEA:13493]
Step 3 of 4: dihydroxy-acid dehydratase (EC 4.2.1.9). Genes: ilvD (SAMN05421770_11116, A0A239M9W2)
  (2R)-2,3-dihydroxy-3-methylbutanoate = 3-methyl-2-oxobutanoate + H2O [RHEA:24809]
  (2R,3R)-2,3-dihydroxy-3-methylpentanoate = (S)-3-methyl-2-oxopentanoate + H2O [RHEA:27694]
Step 4 of 4: branched-chain-amino-acid transaminase (EC 2.6.1.42). Genes: ilvE (SAMN05421770_106229, A0A239L981)
  L-isoleucine + 2-oxoglutarate = (S)-3-methyl-2-oxopentanoate + L-glutamate [RHEA:24801]
  L-valine + 2-oxoglutarate = 3-methyl-2-oxobutanoate + L-glutamate [RHEA:24813]
  L-leucine + 2-oxoglutarate = 4-methyl-2-oxopentanoate + L-glutamate [RHEA:18321]
